Organism: Phialocephala subalpina. Proteins placed by automatic annotation (unreviewed entries).

Member: triose-phosphate isomerase (EC 5.3.1.1). Genes: PAC_06982 (A0A1L7WWG8), PAC_12177 (A0A1L7XB62)
  D-glyceraldehyde 3-phosphate = dihydroxyacetone phosphate [RHEA:18585]
Member: phosphoenolpyruvate carboxykinase (ATP) (EC 4.1.1.49). Genes: PAC_01792 (A0A1L7WGK7)
  oxaloacetate + ATP = phosphoenolpyruvate + ADP + CO2 [RHEA:18617]
Member: pyruvate carboxylase (EC 6.4.1.1). Genes: PAC_00508 (A0A1L7WCW3)
  hydrogencarbonate + pyruvate + ATP = oxaloacetate + ADP + phosphate + H(+) [RHEA:20844]

Pathway: gluconeogenesis (carbohydrate biosynthesis) in Phialocephala subalpina.
